Pyruvate metabolism in Roseburia inulinivorans ERR1203941
Subsystem of AGORA2 Roseburia inulinivorans ERR1203941, a genome-scale metabolic model of Roseburia inulinivorans ERR1203941, version 2.01. It holds 15 reactions and 18 genes.

1. aldehyde dehydrogenase (aminoacetaldehyde, nad[c]), EC 1.2.1.3
   Aminoacetaldehyde + H2O + NAD+ ⇌ Glycine + 2 H+ + NADH  (cytosol)
   Genes: ERR1203941.contigs.RAST.CDS.371

2. alcohol dehydrogenase (glycerol), EC 1.1.1.1
   D-Glyceraldehyde + H+ + NADH ⇌ Glycerol + NAD+  (cytosol)
   Genes: ERR1203941.contigs.RAST.CDS.3762

3. Hydroxyacylglutathione Hydrolase, EC 3.1.2.6
   H2O + (R)-S-lactoylglutathionate(1-) → Reduced glutathione + H+ + D-lactate  (cytosol)
   Genes: ERR1203941.contigs.RAST.CDS.2950

4. D-Lactate Dehydrogenase, EC 1.1.1.28
   D-lactate + NAD+ ⇌ H+ + NADH + Pyruvate  (cytosol)

5. pyruvate formate lyase, EC 2.3.1.54
   CoA + Pyruvate → Acetyl-CoA + Formate  (cytosol)
   Genes: (ERR1203941.contigs.RAST.CDS.2876 or ERR1203941.contigs.RAST.CDS.1356) or (ERR1203941.contigs.RAST.CDS.1355 or ERR1203941.contigs.RAST.CDS.2877)

6. Acetyl-CoA:carbon-dioxide ligase (ADP-forming), EC 6.4.1.2
   Acetyl-CoA + Carboxybiotin-carboxyl-carrier protein → Holocarboxylase (biotin covalent bound to Lys residue of apoC) + Malonyl-CoA  (cytosol)
   Genes: (ERR1203941.contigs.RAST.CDS.2562 or ERR1203941.contigs.RAST.CDS.244) and ERR1203941.contigs.RAST.CDS.2562

7. Pyruvate-flavodoxin oxidoreductase (EC 1.2.7.-), EC 1.2.7.1
   Acetyl-CoA + CO2 + Reduced ferredoxin ⇌ CoA + Oxidized ferredoxin + H+ + Pyruvate  (cytosol)
   Genes: ERR1203941.contigs.RAST.CDS.3058

8. phosphotransacetylase, EC 2.3.1.8
   Acetyl-CoA + phosphate ⇌ Acetyl phosphate + CoA  (cytosol)
   Genes: ERR1203941.contigs.RAST.CDS.2665

9. acetate kinase, EC 2.7.2.1
   Acetate + ATP ⇌ Acetyl phosphate + ADP  (cytosol)
   Genes: ERR1203941.contigs.RAST.CDS.539

10. acylphosphatase (2), EC 3.6.1.7
   Acetyl phosphate + H2O → Acetate + H+ + phosphate  (cytosol)
   Genes: ERR1203941.contigs.RAST.CDS.905

11. L-Lactate dehydrogenase, irreversible
   2 Ferricytochrome c + L-lactate → 2 Ferrocytochrome C + 2 H+ + Pyruvate  (cytosol)
   Genes: ERR1203941.contigs.RAST.CDS.3242 or ERR1203941.contigs.RAST.CDS.829

12. L-Lactate dehydrogenase (ubiquinone), EC 1.1.2.3
   L-lactate + Ubiquinone-8 → Pyruvate + Ubiquinol-8  (cytosol)
   Genes: ERR1203941.contigs.RAST.CDS.829 or ERR1203941.contigs.RAST.CDS.3242

13. L-Lactate dehydrogenase (menaquinone), EC 1.1.2.3
   L-lactate + Menaquinone 8 → Menaquinol 8 + Pyruvate  (cytosol)
   Genes: ERR1203941.contigs.RAST.CDS.3242 or ERR1203941.contigs.RAST.CDS.829

14. Malic Enzyme (NADP), EC 1.1.1.40
   L-malate + NADP+ → CO2 + NADPH + Pyruvate  (cytosol)
   Genes: ERR1203941.contigs.RAST.CDS.477

15. Methylglyoxal Synthase, EC 4.2.3.3
   Dihydroxyacetone phosphate → methylglyoxal + phosphate  (cytosol)
   Genes: ERR1203941.contigs.RAST.CDS.3312 or ERR1203941.contigs.RAST.CDS.3587

Genes: ERR1203941.contigs.RAST.CDS.371, ERR1203941.contigs.RAST.CDS.2562, ERR1203941.contigs.RAST.CDS.244, ERR1203941.contigs.RAST.CDS.539, ERR1203941.contigs.RAST.CDS.905, ERR1203941.contigs.RAST.CDS.3762, ERR1203941.contigs.RAST.CDS.2950, ERR1203941.contigs.RAST.CDS.3242, ERR1203941.contigs.RAST.CDS.829, ERR1203941.contigs.RAST.CDS.477, ERR1203941.contigs.RAST.CDS.3312, ERR1203941.contigs.RAST.CDS.3587, ERR1203941.contigs.RAST.CDS.2876, ERR1203941.contigs.RAST.CDS.1356, ERR1203941.contigs.RAST.CDS.1355, ERR1203941.contigs.RAST.CDS.2877, ERR1203941.contigs.RAST.CDS.3058, ERR1203941.contigs.RAST.CDS.2665